Regulon: LOC107829180 targets
Species: Nicotiana tabacum
Database: PlantRegMap

Genes with the motif in their promoter (1260):
LOC107758924, LOC107758926, LOC107758935, LOC107759014, LOC107759054, LOC107759055, LOC107759069, LOC107759099, LOC107759131, LOC107759173, LOC107759336, LOC107759421, LOC107759422, LOC107759550, LOC107759588, LOC107759624, LOC107759779, LOC107759811, LOC107759898, LOC107759936, LOC107760020, LOC107760031, LOC107760072, LOC107760083, LOC107760156,
LOC107760352, LOC107760502, LOC107760609, LOC107760699, LOC107760713, LOC107760861, LOC107760936, LOC107760967, LOC107761112, LOC107761128, LOC107761129, LOC107761132, LOC107761171, LOC107761256, LOC107761284, LOC107761308, LOC107761324, LOC107761378, LOC107761440, LOC107761471, LOC107761493, LOC107761677, LOC107761738, LOC107761861, LOC107762026,
LOC107762031, LOC107762041, LOC107762145, LOC107762308, LOC107762414, LOC107762564, LOC107762600, LOC107762608, LOC107762644, LOC107762839, LOC107762913, LOC107762922, LOC107762941, LOC107763045, LOC107763070, LOC107763071, LOC107763093, LOC107763150, LOC107763174, LOC107763196, LOC107763215, LOC107763299, LOC107763307, LOC107763308, LOC107763341,
LOC107763424, LOC107763734, LOC107763763, LOC107763823, LOC107763947, LOC107763991, LOC107764025, LOC107764187, LOC107764275, LOC107764329, LOC107764435, LOC107764596, LOC107764618, LOC107764712, LOC107764737, LOC107764795, LOC107764893, LOC107765046, LOC107765111, LOC107765131, LOC107765155, LOC107765164, LOC107765184, LOC107765231, LOC107765263,
LOC107765554, LOC107765564, LOC107765614, LOC107765625, LOC107765675, LOC107765729, LOC107765807, LOC107765883, LOC107766047, LOC107766095, LOC107766107, LOC107766159, LOC107766444, LOC107766516, LOC107766539, LOC107766581, LOC107766621, LOC107766642, LOC107766649, LOC107766828, LOC107766891, LOC107766905, LOC107766933, LOC107766943, LOC107766954,
LOC107767031, LOC107767112, LOC107767135, LOC107767146, LOC107767156, LOC107767209, LOC107767262, LOC107767312, LOC107767345, LOC107767353, LOC107767375, LOC107767466, LOC107767555, LOC107767586, LOC107767671, LOC107767713, LOC107767913, LOC107768026, LOC107768027, LOC107768078, LOC107768119, LOC107768121, LOC107768164, LOC107768239, LOC107768262,
LOC107768651, LOC107768695, LOC107768701, LOC107768788, LOC107768789, LOC107768811, LOC107768981, LOC107769011, LOC107769133, LOC107769263, LOC107769278, LOC107769355, LOC107769428, LOC107769517, LOC107769729, LOC107769748, LOC107769752, LOC107769808, LOC107769949, LOC107769983, LOC107770100, LOC107770112, LOC107770147, LOC107770150, LOC107770224,
LOC107770265, LOC107770299, LOC107770333, LOC107770357, LOC107770361, LOC107770393, LOC107770427, LOC107770485, LOC107770490, LOC107770517, LOC107770609, LOC107770661, LOC107770664, LOC107770763, LOC107770765, LOC107770796, LOC107770874, LOC107771008, LOC107771031, LOC107771059, LOC107771209, LOC107771213, LOC107771275, LOC107771413, LOC107771473,
LOC107771517, LOC107771533, LOC107771584, LOC107771654, LOC107771766, LOC107771768, LOC107771800, LOC107771819, LOC107771910, LOC107771999, LOC107772039, LOC107772046, LOC107772064, LOC107772091, LOC107772211, LOC107772240, LOC107772477, LOC107772610, LOC107772636, LOC107772744, LOC107772864, LOC107772977, LOC107773091, LOC107773133, LOC107773138,
LOC107773192, LOC107773367, LOC107773374, LOC107773377, LOC107773384, LOC107773501, LOC107773510, LOC107773612, LOC107773734, LOC107773745, LOC107773858, LOC107773868, LOC107773915, LOC107773935, LOC107774000, LOC107774070, LOC107774089, LOC107774106, LOC107774120, LOC107774209, LOC107774267, LOC107774389, LOC107774394, LOC107774435, LOC107774477,
LOC107774496, LOC107774590, LOC107774637, LOC107774695, LOC107774789, LOC107774893, LOC107775001, LOC107775037, LOC107775074, LOC107775157, LOC107775373, LOC107775458, LOC107775565, LOC107775871, LOC107775983, LOC107776040, LOC107776049, LOC107776055, LOC107776060, LOC107776166, LOC107776292, LOC107776389, LOC107776459, LOC107776576, LOC107776615,
LOC107776627, LOC107776649, LOC107776688, LOC107776730, LOC107776750, LOC107776768, LOC107776817, LOC107776866, LOC107776879, LOC107776882, LOC107777036, LOC107777052, LOC107777434, LOC107777437, LOC107777440, LOC107777554, LOC107777577, LOC107777601, LOC107777661, LOC107777718, LOC107777768, LOC107777782, LOC107777855, LOC107778062, LOC107778072,
LOC107778102, LOC107778122, LOC107778162, LOC107778329, LOC107778343, LOC107778398, LOC107778467, LOC107778532, LOC107778582, LOC107778653, LOC107778723, LOC107778728, LOC107778903, LOC107778915, LOC107779093, LOC107779110, LOC107779123, LOC107779135, LOC107779181, LOC107779261, LOC107779298, LOC107779309, LOC107779349, LOC107779483, LOC107779605,
LOC107779736, LOC107779873, LOC107779896, LOC107779919, LOC107780020, LOC107780075, LOC107780089, LOC107780120, LOC107780287, LOC107780401, LOC107780407, LOC107780434, LOC107780556, LOC107780572, LOC107780574, LOC107780630, LOC107780688, LOC107780860, LOC107780868, LOC107780876, LOC107781152, LOC107781312, LOC107781357, LOC107781407, LOC107781506,
LOC107781519, LOC107781542, LOC107781647, LOC107781735, LOC107781920, LOC107782101, LOC107782156, LOC107782249, LOC107782300, LOC107782324, LOC107782368, LOC107782419, LOC107782445, LOC107782496, LOC107782770, LOC107782814, LOC107783012, LOC107783086, LOC107783103, LOC107783227, LOC107783255, LOC107783400, LOC107783437, LOC107783452, LOC107783577,
LOC107783604, LOC107783644, LOC107783679, LOC107783730, LOC107783820, LOC107784008, LOC107784026, LOC107784044, LOC107784201, LOC107784300, LOC107784363, LOC107784376, LOC107784377, LOC107784403, LOC107784684, LOC107784726, LOC107784727, LOC107784780, LOC107784804, LOC107784870, LOC107784989, LOC107785090, LOC107785158, LOC107785168, LOC107785192,
LOC107785201, LOC107785251, LOC107785273, LOC107785319, LOC107785405, LOC107785449, LOC107785475, LOC107785490, LOC107785529, LOC107785530, LOC107785581, LOC107785588, LOC107785609, LOC107785676, LOC107785691, LOC107785995, LOC107786014, LOC107786022, LOC107786049, LOC107786050, LOC107786066, LOC107786087, LOC107786131, LOC107786153, LOC107786311,
LOC107786361, LOC107786407, LOC107786414, LOC107786438, LOC107786462, LOC107786525, LOC107786528, LOC107786578, LOC107786647, LOC107786864, LOC107786876, LOC107786911, LOC107786929, LOC107786937, LOC107786944, LOC107786996, LOC107787071, LOC107787080, LOC107787120, LOC107787125, LOC107787139, LOC107787313, LOC107787361, LOC107787384, LOC107787418,
LOC107787442, LOC107787465, LOC107787477, LOC107787528, LOC107787560, LOC107787585, LOC107787640, LOC107787650, LOC107787690, LOC107787720, LOC107787764, LOC107787858, LOC107787966, LOC107788003, LOC107788030, LOC107788032, LOC107788048, LOC107788153, LOC107788281, LOC107788315, LOC107788392, LOC107788457, LOC107788557, LOC107788646, LOC107788692,
LOC107788738, LOC107788755, LOC107788807, LOC107788918, LOC107789091, LOC107789152, LOC107789315, LOC107789371, LOC107789376, LOC107789434, LOC107789546, LOC107789583, LOC107789670, LOC107789785, LOC107789802, LOC107789917, LOC107789957, LOC107789958, LOC107789974, LOC107790010, LOC107790015, LOC107790044, LOC107790139, LOC107790210, LOC107790217,
LOC107790238, LOC107790263, LOC107790268, LOC107790295, LOC107790380, LOC107790410, LOC107790423, LOC107790447, LOC107790471, LOC107790517, LOC107790619, LOC107790743, LOC107790811, LOC107790894, LOC107790895, LOC107790916, LOC107790947, LOC107790955, LOC107790973, LOC107791120, LOC107791204, LOC107791228, LOC107791334, LOC107791338, LOC107791463,
LOC107791558, LOC107791715, LOC107791735, LOC107791829, LOC107791974, LOC107791984, LOC107792019, LOC107792042, LOC107792060, LOC107792070, LOC107792085, LOC107792113, LOC107792153, LOC107792219, LOC107792280, LOC107792538, LOC107792586, LOC107792689, LOC107792702, LOC107792783, LOC107792957, LOC107792993, LOC107793024, LOC107793244, LOC107793363,
LOC107793392, LOC107793475, LOC107793480, LOC107793527, LOC107793567, LOC107793619, LOC107793625, LOC107793698, LOC107793716, LOC107793744, LOC107793747, LOC107793767, LOC107793808, LOC107793865, LOC107793875, LOC107793891, LOC107793916, LOC107793956, LOC107793966, LOC107794175, LOC107794180, LOC107794187, LOC107794193, LOC107794238, LOC107794330,
LOC107794341, LOC107794431, LOC107794466, LOC107794494, LOC107794562, LOC107794633, LOC107794861, LOC107794871, LOC107794993, LOC107795057, LOC107795079, LOC107795168, LOC107795202, LOC107795296, LOC107795323, LOC107795546, LOC107795575, LOC107795590, LOC107795616, LOC107795686, LOC107795729, LOC107795797, LOC107795798, LOC107795801, LOC107795806,
LOC107795914, LOC107796085, LOC107796086, LOC107796094, LOC107796103, LOC107796117, LOC107796119, LOC107796217, LOC107796320, LOC107796330, LOC107796367, LOC107796419, LOC107796547, LOC107796627, LOC107796664, LOC107796698, LOC107796761, LOC107796817, LOC107796852, LOC107796876, LOC107796895, LOC107797008, LOC107797110, LOC107797177, LOC107797208,
LOC107797300, LOC107797332, LOC107797411, LOC107797514, LOC107797576, LOC107797802, LOC107797829, LOC107797851, LOC107797871, LOC107797988, LOC107798024, LOC107798052, LOC107798131, LOC107798157, LOC107798216, LOC107798303, LOC107798308, LOC107798326, LOC107798338, LOC107798375, LOC107798414, LOC107798415, LOC107798473, LOC107798526, LOC107798582,
LOC107798656, LOC107798663, LOC107798673, LOC107798718, LOC107798732, LOC107798742, LOC107798794, LOC107798806, LOC107798808, LOC107798834, LOC107798934, LOC107798963, LOC107799054, LOC107799121, LOC107799206, LOC107799264, LOC107799283, LOC107799297, LOC107799316, LOC107799414, LOC107799460, LOC107799542, LOC107799651, LOC107799869, LOC107799886,
LOC107799918, LOC107799973, LOC107800059, LOC107800072, LOC107800086, LOC107800103, LOC107800128, LOC107800155, LOC107800208, LOC107800221, LOC107800405, LOC107800408, LOC107800549, LOC107800553, LOC107800555, LOC107800694, LOC107800711, LOC107800726, LOC107800784, LOC107800802, LOC107801002, LOC107801254, LOC107801319, LOC107801329, LOC107801373,
LOC107801438, LOC107801601, LOC107801722, LOC107801743, LOC107801761, LOC107801862, LOC107801886, LOC107801899, LOC107801954, LOC107801988, LOC107802034, LOC107802047, LOC107802057, LOC107802151, LOC107802312, LOC107802328, LOC107802342, LOC107802359, LOC107802404, LOC107802457, LOC107802466, LOC107802544, LOC107802736, LOC107802832, LOC107802854,
LOC107802879, LOC107802921, LOC107802959, LOC107803025, LOC107803198, LOC107803235, LOC107803264, LOC107803305, LOC107803306, LOC107803311, LOC107803339, LOC107803370, LOC107803472, LOC107803518, LOC107803574, LOC107803665, LOC107803859, LOC107803886, LOC107803938, LOC107804017, LOC107804023, LOC107804058, LOC107804164, LOC107804340, LOC107804356,
LOC107804460, LOC107804505, LOC107804507, LOC107804538, LOC107804573, LOC107804644, LOC107804693, LOC107804789, LOC107804809, LOC107804853, LOC107804905, LOC107804917, LOC107804948, LOC107805059, LOC107805064, LOC107805156, LOC107805168, LOC107805359, LOC107805363, LOC107805441, LOC107805469, LOC107805573, LOC107805650, LOC107805693, LOC107805733,
LOC107805747, LOC107805809, LOC107805868, LOC107805882, LOC107805905, LOC107805973, LOC107806131, LOC107806133, LOC107806300, LOC107806321, LOC107806339, LOC107806345, LOC107806424, LOC107806456, LOC107806548, LOC107806618, LOC107806628, LOC107806630, LOC107806724, LOC107806766, LOC107806954, LOC107807017, LOC107807102, LOC107807106, LOC107807130,
LOC107807159, LOC107807201, LOC107807269, LOC107807335, LOC107807336, LOC107807348, LOC107807374, LOC107807396, LOC107807416, LOC107807537, LOC107807819, LOC107807982, LOC107807984, LOC107808086, LOC107808097, LOC107808100, LOC107808135, LOC107808302, LOC107808420, LOC107808654, LOC107808695, LOC107808696, LOC107808848, LOC107808856, LOC107808892,
LOC107808931, LOC107809059, LOC107809092, LOC107809154, LOC107809214, LOC107809226, LOC107809281, LOC107809295, LOC107809334, LOC107809336, LOC107809384, LOC107809431, LOC107809448, LOC107809466, LOC107809494, LOC107809551, LOC107809653, LOC107809717, LOC107809809, LOC107809946, LOC107810027, LOC107810233, LOC107810277, LOC107810297, LOC107810315,
LOC107810365, LOC107810393, LOC107810494, LOC107810511, LOC107810554, LOC107810766, LOC107810768, LOC107810828, LOC107811114, LOC107811142, LOC107811167, LOC107811168, LOC107811312, LOC107811329, LOC107811337, LOC107811350, LOC107811368, LOC107811689, LOC107811890, LOC107811897, LOC107811913, LOC107811959, LOC107812013, LOC107812025, LOC107812132,
LOC107812242, LOC107812278, LOC107812299, LOC107812456, LOC107812486, LOC107812537, LOC107812550, LOC107812609, LOC107812615, LOC107812686, LOC107812754, LOC107812847, LOC107812853, LOC107812986, LOC107813149, LOC107813174, LOC107813183, LOC107813223, LOC107813233, LOC107813439, LOC107813513, LOC107813684, LOC107813761, LOC107813801, LOC107813807,
LOC107813941, LOC107814031, LOC107814063, LOC107814185, LOC107814312, LOC107814357, LOC107814381, LOC107814418, LOC107814511, LOC107814520, LOC107814588, LOC107814697, LOC107814701, LOC107814708, LOC107814734, LOC107814771, LOC107814784, LOC107814823, LOC107814968, LOC107815072, LOC107815102, LOC107815119, LOC107815132, LOC107815203, LOC107815221,
LOC107815279, LOC107815332, LOC107815350, LOC107815363, LOC107815396, LOC107815397, LOC107815405, LOC107815478, LOC107815497, LOC107815528, LOC107815552, LOC107815598, LOC107815634, LOC107815789, LOC107815979, LOC107815990, LOC107816007, LOC107816027, LOC107816124, LOC107816377, LOC107816446, LOC107816501, LOC107816508, LOC107816528, LOC107816543,
LOC107816546, LOC107816618, LOC107816635, LOC107816655, LOC107816676, LOC107816684, LOC107816876, LOC107816952, LOC107816961, LOC107816990, LOC107817093, LOC107817126, LOC107817243, LOC107817289, LOC107817293, LOC107817335, LOC107817374, LOC107817396, LOC107817409, LOC107817717, LOC107817745, LOC107817785, LOC107817940, LOC107817971, LOC107818059,
LOC107818117, LOC107818173, LOC107818202, LOC107818230, LOC107818293, LOC107818320, LOC107818346, LOC107818377, LOC107818436, LOC107818453, LOC107818457, LOC107818465, LOC107818518, LOC107818562, LOC107818639, LOC107818677, LOC107818725, LOC107818734, LOC107818755, LOC107818867, LOC107818991, LOC107819071, LOC107819109, LOC107819183, LOC107819229,
LOC107819312, LOC107819389, LOC107819398, LOC107819413, LOC107819417, LOC107819560, LOC107819702, LOC107819705, LOC107819770, LOC107819772, LOC107819850, LOC107819918, LOC107819924, LOC107820086, LOC107820269, LOC107820274, LOC107820298, LOC107820332, LOC107820373, LOC107820398, LOC107820457, LOC107820708, LOC107820854, LOC107820873, LOC107820923,
LOC107821079, LOC107821082, LOC107821135, LOC107821198, LOC107821215, LOC107821256, LOC107821271, LOC107821339, LOC107821383, LOC107821388, LOC107821430, LOC107821456, LOC107821599, LOC107821641, LOC107821709, LOC107821749, LOC107821792, LOC107821799, LOC107821929, LOC107822012, LOC107822019, LOC107822052, LOC107822059, LOC107822069, LOC107822109,
LOC107822115, LOC107822188, LOC107822195, LOC107822322, LOC107822343, LOC107822374, LOC107822544, LOC107822573, LOC107822641, LOC107822649, LOC107822697, LOC107822781, LOC107822833, LOC107822875, LOC107822915, LOC107822950, LOC107823010, LOC107823069, LOC107823163, LOC107823211, LOC107823256, LOC107823337, LOC107823377, LOC107823421, LOC107823478,
LOC107823500, LOC107823616, LOC107823692, LOC107823705, LOC107823739, LOC107823809, LOC107823815, LOC107823871, LOC107823903, LOC107823938, LOC107823956, LOC107823984, LOC107824024, LOC107824078, LOC107824081, LOC107824138, LOC107824432, LOC107824481, LOC107824549, LOC107824553, LOC107824652, LOC107824714, LOC107824725, LOC107824751, LOC107824758,
LOC107824776, LOC107824803, LOC107824884, LOC107824902, LOC107824914, LOC107824917, LOC107824935, LOC107825052, LOC107825105, LOC107825233, LOC107825437, LOC107825487, LOC107825682, LOC107825688, LOC107825757, LOC107825775, LOC107825779, LOC107825867, LOC107825915, LOC107826018, LOC107826076, LOC107826133, LOC107826170, LOC107826184, LOC107826194,
LOC107826241, LOC107826337, LOC107826351, LOC107826358, LOC107826446, LOC107826455, LOC107826469, LOC107826741, LOC107826817, LOC107826905, LOC107827088, LOC107827098, LOC107827189, LOC107827208, LOC107827237, LOC107827337, LOC107827458, LOC107827475, LOC107827570, LOC107827615, LOC107827678, LOC107827731, LOC107827743, LOC107827803, LOC107827819,
LOC107827849, LOC107827867, LOC107827916, LOC107827989, LOC107828013, LOC107828159, LOC107828173, LOC107828419, LOC107828423, LOC107828433, LOC107828470, LOC107828486, LOC107828593, LOC107828625, LOC107828629, LOC107828680, LOC107828709, LOC107828744, LOC107828750, LOC107828857, LOC107828909, LOC107828988, LOC107828997, LOC107829121, LOC107829148,
LOC107829169, LOC107829240, LOC107829266, LOC107829274, LOC107829341, LOC107829352, LOC107829437, LOC107829492, LOC107829499, LOC107829662, LOC107829677, LOC107829700, LOC107829705, LOC107829747, LOC107829794, LOC107829822, LOC107830011, LOC107830105, LOC107830122, LOC107830174, LOC107830297, LOC107830314, LOC107830425, LOC107830461, LOC107830606,
LOC107830672, LOC107830727, LOC107830733, LOC107830812, LOC107830818, LOC107830838, LOC107830945, LOC107831060, LOC107831114, LOC107831223, LOC107831317, LOC107831372, LOC107831383, LOC107831507, LOC107831573, LOC107831598, LOC107831620, LOC107831766, LOC107831907, LOC107831912, LOC107831914, LOC107831927, LOC107832062, LOC107832109, LOC107832110,
LOC107832152, LOC107832288, LOC107832342, LOC107832345, LOC107832383, LOC107832387, LOC107832391, LOC107832559, LOC107832578, LOC107832658, LOC107832662, LOC107832789, LOC107832795, LOC107832848, TRNAA-AGC, TRNAA-CGC, TRNAA-UGC, TRNAD-AUC, TRNAD-GUC, TRNAE-CUC, TRNAE-UUC, TRNAF-GAA, TRNAG-GCC, TRNAI-AAU, TRNAK-CUU,
TRNAL-CAG, TRNAL-UAA, TRNAP-UGG, TRNAR-ACG, TRNAS-AGA, TRNAS-GCU, TRNAS-UGA, TRNAT-UGU, TRNAY-GUA, trnP(ugg)
